NADPH repair (eukaryotes)

Organism: Triticum urartu
Source: WheataCyc enzyme list, placed on PMN pathways by enzyme name (computationally predicted pathway/genome database)

Identifier: PWY-8137
Pathway class: Generation of Precursor Metabolites and Energy
Expected taxonomic range: Eukaryota
References: PMID 21994945

Summary (from the reference record of this pathway):
NADPHX is a hydrated form of NADPH, where the hydroxyl group is attached at position 6 of the nicotinamide moiety. NAD(P)H spontaneously hydrates to both the (6S)- and (6R)- isomers. NADHX and NADPHX are inhibitors of several dehydrogenases [PMID 9851831] and it is thus important to eliminate them. This is achieved in eukaryotes by the combined action of two enzymes: EC 4.2.1.93, converts (S)-NADPHX back to NADPH at the expense of ATP. Since both (S)-NADPHX and (R)-NADPHX are formed, but the dehydratase can only dehydrate the S-form, a second enzyme, EC 5.1.99.6, epimerizes the R form to a 60:40 ratio of S/R forms [PMID 21994945]. In prokaryotes the two activities are catalyzed by a single bifunctional enzyme. The dehydratase activity of the prokaryotic enzyme is ADP-dependent, unlike the ATP-dependent eukaryotic enzyme [PMID 21994945] (see NADPH repair (prokaryotes)).

Steps:
1. NADPH + H2O => (S)-NADPHX (RXN-20457; spontaneous)
   follows step 2
2. ATP + (S)-NADPHX => NADPH + ADP + phosphate + H+ (EC 4.2.1.93; RXN-13139)
   enzyme: ATP-dependent NADPH-hydrate dehydratase, encoded by TuG1812G0400000801.01
   follows step 4
3. NADPH + H2O => (R)-NADPHX (RXN-20456; spontaneous)
4. (R)-NADPHX => (S)-NADPHX (EC 5.1.99.6; RXN-13142)
   no enzyme is linked to this step in the database

Genes (1): TuG1812G0400000801.01
